Organism: Dickeya chrysanthemi Ech1591. Proteins placed by automatic annotation (unreviewed entries).

Sub-pathway: succinate from succinyl-CoA (ligase route)
Step 1 of 1: succinate--CoA ligase (ADP-forming) (EC 6.2.1.5); succinate--CoA ligase (GDP-forming) (EC 6.2.1.4). Genes: sucD (Dd1591_2911, C6CPT1), sucC (Dd1591_2912, C6CPT2)
  succinate + ATP + CoA = succinyl-CoA + ADP + phosphate [RHEA:17661]
  GTP + succinate + CoA = succinyl-CoA + GDP + phosphate [RHEA:22120]

Sub-pathway: fumarate from succinate (eukaryal route)
Step 1 of 1: succinate dehydrogenase (EC 1.3.5.1). Genes: Dd1591_2916 (C6CPT6)
  a quinone + succinate = fumarate + a quinol [RHEA:40523]

Sub-pathway: (S)-malate from fumarate
Step 1 of 1: fumarate hydratase (EC 4.2.1.2). Genes: fumC (Dd1591_2137, C6CID4)
  (S)-malate = fumarate + H2O [RHEA:12460]

Sub-pathway: oxaloacetate from (S)-malate (quinone route)
Step 1 of 1: malate dehydrogenase (quinone) (EC 1.1.5.4). Genes: mqo (Dd1591_1337, C6CE89)
  (S)-malate + a quinone = a quinol + oxaloacetate [RHEA:46012]

Sub-pathway: isocitrate from oxaloacetate
Step 1 of 2: citrate synthase (unknown stereospecificity) (EC 2.3.3.16); citrate (Si)-synthase (EC 2.3.3.1). Genes: Dd1591_2919 (C6CPT9)
  oxaloacetate + acetyl-CoA + H2O = citrate + CoA + H(+) [RHEA:16845]
Step 2 of 2: aconitate hydratase (EC 4.2.1.3). Genes: Dd1591_1730 (C6CFQ6)
  citrate = D-threo-isocitrate [RHEA:10336]
Step 2 of 2: aconitate hydratase (EC 4.2.1.3); 2-methylisocitrate dehydratase (EC 4.2.1.99). Genes: Dd1591_0639 (C6CK05)
  citrate = D-threo-isocitrate [RHEA:10336]
  (2S,3R)-3-hydroxybutane-1,2,3-tricarboxylate = 2-methyl-cis-aconitate + H2O [RHEA:17941]

Not placed at a step:
Other members. Genes: Dd1591_2917 (C6CPT7)

Pathway: tricarboxylic acid cycle (carbohydrate metabolism) in Dickeya chrysanthemi Ech1591.
